Glycerol degradation via glycerol kinase pathway in Chlorobium ferrooxidans DSM 13031

Class: Polyol metabolism. Proteins placed by automatic annotation (unreviewed entries).

Sub-pathway: sn-glycerol 3-phosphate from glycerol
Step 1 of 1: glycerol kinase (EC 2.7.1.30). Genes: glpK (CferDRAFT_1247, Q0YSF9)
  glycerol + ATP = sn-glycerol 3-phosphate + ADP + H(+) [RHEA:21644]
